A KEGG organism pathway
Organism: Mycobacterium novum (Prokaryotes > Bacteria > Actinomycetota > Mycobacterium)
Projected from a reference pathway through KEGG orthologs, so not all of it need apply to this organism.
Only part of this genome's gene assignments is listed here.

## Genes
* MNVM_29910: hypothetical protein [K03412; EC 3.1.1.61, 3.5.1.44]

Name of this pathway: Bacterial chemotaxis - Mycobacterium novum
KEGG pathway mnm02030
Class: Cellular Processes > Cell motility
